Organism: Kitasatospora viridis. Proteins placed by automatic annotation (unreviewed entries).

Sub-pathway: (R)-pantoate from 3-methyl-2-oxobutanoate
Step 1 of 2: 3-methyl-2-oxobutanoate hydroxymethyltransferase (EC 2.1.2.11). Genes: panB (FHX73_114210, A0A561ULV5)
  (6R)-5,10-methylene-5,6,7,8-tetrahydrofolate + 3-methyl-2-oxobutanoate + H2O = 2-dehydropantoate + (6S)-5,6,7,8-tetrahydrofolate [RHEA:11824]
Step 2 of 2: 2-dehydropantoate 2-reductase (EC 1.1.1.169). Genes: FHX73_11625 (A0A561UBV3)
  (R)-pantoate + NADP(+) = 2-dehydropantoate + NADPH + H(+) [RHEA:16233]

Sub-pathway: beta-alanine from L-aspartate
Step 1 of 1: aspartate 1-decarboxylase (EC 4.1.1.11). Genes: panD (FHX73_14164, A0A561T6F6), panD (FHX73_113164, A0A561UIX3)
  L-aspartate + H(+) = beta-alanine + CO2 [RHEA:19497]

Sub-pathway: (R)-pantothenate from (R)-pantoate and beta-alanine
Step 1 of 1: pantoate--beta-alanine ligase (AMP-forming) (EC 6.3.2.1). Genes: panC (FHX73_113165, A0A561UIX5)
  (R)-pantoate + beta-alanine + ATP = (R)-pantothenate + AMP + diphosphate + H(+) [RHEA:10912]

Pathway: (R)-pantothenate biosynthesis (cofactor biosynthesis) in Kitasatospora viridis.
